EMBL GEMs Verrucomicrobium spinosum DSM 4136 JCM 18804: Transport
Organism: Verrucomicrobium spinosum DSM 4136 JCM 18804
52 reactions and 53 genes.
The model file names no subsystems; reactions are grouped by the subsystem or pathway that their identifiers have in BiGG, VMH, KEGG or MetaCyc, so a group may be only a fragment of its pathway.

1. 2 Phosphoglycolate transport inout via proton symport
   H+ [extracellular space] + 2-Phosphoglycolate [extracellular space] <-> 2-Phosphoglycolate [cytosol] + H+ [cytosol]

2. L-alanine transport via ABC system
   ATP [cytosol] + H2O [cytosol] + L-Alanine [extracellular space] -> ADP [cytosol] + L-Alanine [cytosol] + H+ [cytosol] + Phosphate [cytosol]
   Genes: WP_009961998.1 and WP_009962000.1 and WP_009962001.1 and WP_009962002.1 and WP_009962003.1

3. L-arabinose transport via proton symport
   L-Arabinose [extracellular space] + H+ [extracellular space] <-> L-Arabinose [cytosol] + H+ [cytosol]
   Genes: WP_009964229.1 or WP_081452385.1

4. R R  butanediol transport
   R R 2 3 Butanediol [cytosol] <-> R R 2 3 Butanediol [extracellular space]

5. Calcium efflux  via ABC system, EC 3.6.3, 3.6.3.8
   ATP [cytosol] + Calcium [cytosol] + H2O [cytosol] -> ADP [cytosol] + H+ [cytosol] + Phosphate [cytosol] + Calcium [extracellular space]
   Genes: WP_009965304.1

6. Cadmium transport out via ABC system, EC 3.6.3.46
   ATP [cytosol] + Cadmium [cytosol] + H2O [cytosol] -> ADP [cytosol] + H+ [cytosol] + Phosphate [cytosol] + Cadmium [extracellular space]
   Genes: WP_009965294.1 or WP_044133372.1

7. Choline sulfate transport in via ABC system
   ATP [cytosol] + H2O [cytosol] + Choline sulfate [extracellular space] -> ADP [cytosol] + H+ [cytosol] + Phosphate [cytosol] + Choline sulfate [cytosol]

8. Citrate transport in via Ni complex
   Citrate [extracellular space] + H+ [extracellular space] + Nickel [extracellular space] -> Citrate [cytosol] + H+ [cytosol] + Nickel [cytosol]

9. Cobalt (Co+2) transport via diffusion (extracellular to cytoplasm)
   Co2+ [cytosol] <-> Co2+ [extracellular space]
   Genes: WP_009959136.1

10. Chromate transport out via proton antiport
   H+ [extracellular space] + Chromate [cytosol] -> H+ [cytosol] + Chromate [extracellular space]
   Genes: WP_009960546.1

11. Copper export via ATPase, EC 3.6.3.4
   ATP [cytosol] + Cu2+ [cytosol] + H2O [cytosol] -> ADP [cytosol] + H+ [cytosol] + Phosphate [cytosol] + Cu2+ [extracellular space]
   Genes: WP_009960597.1

12. Diacetyl transport out via proton antiport
   H+ [extracellular space] + Diacetyl [cytosol] -> H+ [cytosol] + Diacetyl [extracellular space]

13. Dihydroxyacetone transport via facilitated diffusion
   Dihydroxyacetone [extracellular space] <-> Dihydroxyacetone [cytosol]

14. Dipeptide transport via ABC system  cgly
   ATP [cytosol] + H2O [cytosol] + Cys-Gly [extracellular space] -> ADP [cytosol] + Cys-Gly [cytosol] + H+ [cytosol] + Phosphate [cytosol]
   Genes: WP_009959157.1 and WP_009964620.1 and WP_009964628.1 and WP_009965127.1

15. Iron (II) transport via ABC system
   ATP [cytosol] + H2O [cytosol] + Fe2+ [extracellular space] -> ADP [cytosol] + Fe2+ [cytosol] + H+ [cytosol] + Phosphate [cytosol]
   Genes: WP_009959876.1 or WP_009962230.1 or WP_029190718.1 or (WP_009959875.1 and WP_009959876.1)

16. Ferric iron uptake, plasma membrane
   Fe3+ [extracellular space] -> Fe3+ [cytosol]
   Genes: WP_009962551.1

17. D-fructose transport via PEP:Pyr PTS
   Phosphoenolpyruvate [cytosol] + D-Fructose [extracellular space] -> D-Fructose 1-phosphate [cytosol] + Pyruvate [cytosol]
   Genes: WP_009963609.1 or (WP_009958586.1 and WP_009958589.1) or (WP_009958586.1 and WP_009961215.1 and WP_081452533.1) or (WP_009961215.1 and WP_009963609.1 and WP_081452533.1)

18. D-fructose transport in via proton symport (periplasm)
   D-Fructose [periplasm] + H+ [periplasm] -> D-Fructose [cytosol] + H+ [cytosol]
   Genes: WP_081452385.1

19. D galactose transport in via proton symport
   D-Galactose [extracellular space] + H+ [extracellular space] -> D-Galactose [cytosol] + H+ [cytosol]
   Genes: WP_081452385.1

20. Galactitol transport via PEP:Pyr PTS
   Phosphoenolpyruvate [cytosol] + Galactitol [extracellular space] -> Galactitol 1-phosphate [cytosol] + Pyruvate [cytosol]

21. D-galacturonate transport via proton symport, reversible
   D-Galacturonate [extracellular space] + H+ [extracellular space] <-> D-Galacturonate [cytosol] + H+ [cytosol]
   Genes: WP_081452472.1

22. D-gluconate transport via proton symport, reversible
   D-Gluconate [extracellular space] + H+ [extracellular space] <-> D-Gluconate [cytosol] + H+ [cytosol]
   Genes: WP_009962660.1

23. D-glucuronate transport via proton symport, reversible
   D-Glucuronate [extracellular space] + H+ [extracellular space] <-> D-Glucuronate [cytosol] + H+ [cytosol]
   Genes: WP_081452472.1

24. L-glutamate transport via ABC system, EC 3.6.3.21
   ATP [cytosol] + H2O [cytosol] + L-Glutamate [extracellular space] -> ADP [cytosol] + L-Glutamate [cytosol] + H+ [cytosol] + Phosphate [cytosol]
   Genes: WP_009962253.1 and WP_081452462.1

25. Glycerol 3 phosphate transport in via proton symport
   Glycerol 3-phosphate [extracellular space] + H+ [extracellular space] -> Glycerol 3-phosphate [cytosol] + H+ [cytosol]
   Genes: WP_009965423.1

26. Glycine betaine transport via proton symport, reversible
   Glycine betaine [extracellular space] + H+ [extracellular space] <-> Glycine betaine [cytosol] + H+ [cytosol]

27. Glycerol transport via uniport (facilitated diffusion)
   Glycerol [extracellular space] -> Glycerol [cytosol]
   Genes: WP_009960322.1

28. Hexadecanoate transport via proton symport
   H+ [periplasm] + Hexadecanoate (n-C16:0) [periplasm] -> H+ [cytosol] + Hexadecanoate (n-C16:0) [cytosol]
   Genes: WP_009963132.1

29. Ydroxyphenylacetate transport in via proton symporter
   H+ [extracellular space] + 4-Hydroxyphenylacetate [extracellular space] <-> H+ [cytosol] + 4-Hydroxyphenylacetate [cytosol]
   Genes: WP_009962896.1

30. L-isoleucine transport via ABC system
   ATP [cytosol] + H2O [cytosol] + L-Isoleucine [extracellular space] -> ADP [cytosol] + H+ [cytosol] + L-Isoleucine [cytosol] + Phosphate [cytosol]
   Genes: WP_009961998.1 and WP_009962000.1 and WP_009962001.1 and WP_009962002.1 and WP_009962003.1

31. Potassium ABC transporter, EC 3.6.3.12
   ATP [cytosol] + H2O [cytosol] + Potassium [extracellular space] -> ADP [cytosol] + H+ [cytosol] + Potassium [cytosol] + Phosphate [cytosol]
   Genes: WP_009965144.1 and WP_009965145.1 and WP_009965147.1

32. Potassium transport via uniport (facilitated diffusion)
   Potassium [extracellular space] -> Potassium [cytosol]
   Genes: WP_009959259.1

33. L-leucine transport via ABC system
   ATP [cytosol] + H2O [cytosol] + L-Leucine [extracellular space] -> ADP [cytosol] + H+ [cytosol] + L-Leucine [cytosol] + Phosphate [cytosol]
   Genes: WP_009961998.1 and WP_009962000.1 and WP_009962001.1 and WP_009962002.1 and WP_009962003.1

34. L lysine transport out via proton antiport reversible
   L-Lysine [cytosol] + H+ [extracellular space] -> H+ [cytosol] + L-Lysine [extracellular space]
   Genes: WP_009963353.1

35. Magnesium transport in/out via permease (no H+)
   Magnesium [extracellular space] -> Magnesium [cytosol]
   Genes: WP_009959136.1 or WP_009960799.1

36. Manganese transport via ABC system, EC 3.6.3.35
   ATP [cytosol] + H2O [cytosol] + Mn2+ [extracellular space] -> ADP [cytosol] + H+ [cytosol] + Mn2+ [cytosol] + Phosphate [cytosol]
   Genes: WP_009960772.1

37. Nitrate transport in via proton symport
   H+ [extracellular space] + Nitrate [extracellular space] -> H+ [cytosol] + Nitrate [cytosol]
   Genes: WP_009963830.1

38. O-antigen unit (O5) translocase
   H+ [periplasm] + Undecaprenyl diphosphate galactose-rhamnose-mannose-abequose-acetyl [cytosol] -> H+ [cytosol] + Undecaprenyl diphosphate galactose-rhamnose-mannose-abequose-acetyl [periplasm]

39. O-antigen unit (O5) translocase
   Undecaprenyl diphosphate galactose-rhamnose-mannose-abequose-acetyl [periplasm] -> Undecaprenyl diphosphate galactose-rhamnose-mannose-abequose-acetyl [extracellular space]

40. Octadecenoate transport via proton symport
   H+ [periplasm] + Octadecenoate (n-C18:1) [periplasm] -> H+ [cytosol] + Octadecenoate (n-C18:1) [cytosol]

41. Pdima translocase
   Phthiocerol dimycocerosate A (Mtb) [cytosol] -> Phthiocerol dimycocerosate A (Mtb) [extracellular space]

42. Phosphate transport via ABC system, EC 3.6.3.27
   ATP [cytosol] + H2O [cytosol] + Phosphate [extracellular space] -> ADP [cytosol] + H+ [cytosol] + 2 Phosphate [cytosol]
   Genes: WP_075089709.1 or (WP_009959898.1 and WP_009959901.1 and WP_044133462.1 and WP_081452872.1)

43. Nicotinamide riboside transport into periplasm
   N Ribosylnicotinamide C11H15N2O5 [extracellular space] -> N Ribosylnicotinamide C11H15N2O5 [periplasm]

44. Nicotinamide riboside transport
   N Ribosylnicotinamide C11H15N2O5 [periplasm] -> N Ribosylnicotinamide C11H15N2O5 [cytosol]
   Genes: WP_009957987.1

45. Sulfate transport in via proton symport
   H+ [extracellular space] + Sulfate [extracellular space] -> H+ [cytosol] + Sulfate [cytosol]
   Genes: WP_009962295.1

46. Sulfur diffusion
   Sulfur [extracellular space] <-> Sulfur [cytosol]
   Genes: none (spontaneous)

47. Trehalose  transport via ABC system
   ATP [cytosol] + H2O [cytosol] + Trehalose [extracellular space] -> ADP [cytosol] + H+ [cytosol] + Phosphate [cytosol] + Trehalose [cytosol]

48. Trehalose transport via PEP:Pyr PTS, EC 2.7.1.69
   Phosphoenolpyruvate [cytosol] + Trehalose [extracellular space] -> Pyruvate [cytosol] + Alpha,alpha'-Trehalose 6-phosphate [cytosol]

49. L-valine transport via ABC system
   ATP [cytosol] + H2O [cytosol] + L-Valine [extracellular space] -> ADP [cytosol] + H+ [cytosol] + Phosphate [cytosol] + L-Valine [cytosol]
   Genes: WP_009961998.1 and WP_009962000.1 and WP_009962001.1 and WP_009962002.1 and WP_009962003.1

50. D-xylose transport via ABC system
   ATP [cytosol] + H2O [cytosol] + D-Xylose [extracellular space] -> ADP [cytosol] + H+ [cytosol] + Phosphate [cytosol] + D-Xylose [cytosol]
   Genes: WP_009962318.1 and WP_009962319.1 and WP_009962320.1

51. D-xylose transport in via proton symport
   H+ [extracellular space] + D-Xylose [extracellular space] -> H+ [cytosol] + D-Xylose [cytosol]
   Genes: WP_081452385.1

52. Zinc transport via ABC system, EC 3.6.3.5
   ATP [cytosol] + H2O [cytosol] + Zinc [extracellular space] -> ADP [cytosol] + H+ [cytosol] + Phosphate [cytosol] + Zinc [cytosol]
   Genes: WP_009960772.1